Pathway: Fructose and mannose metabolism - Pseudoxanthomonas mexicana
KEGG pathway pmex00051
Organism: Pseudoxanthomonas mexicana (Prokaryotes > Bacteria > other Gammaproteobacteria > Pseudoxanthomonas)
Projected from a reference pathway through KEGG orthologs, so not all of it need apply to this organism.
Class: Metabolism > Carbohydrate metabolism

GDP-Man biosynthesis, Fru-6P => GDP-Man (module M01000, complete in this genome):
Step 1: D-Fructose 6-phosphate <=> D-Mannose 6-phosphate. D-Mannose 6-phosphate <=> D-Fructose 6-phosphate (R00772, EC 5.3.1.8). Catalysed by mannose-1-phosphate guanylyltransferase / mannose-6-phosphate isomerase: H4W19_08825.
Step 2: D-Mannose 6-phosphate <=> D-Mannose 1-phosphate (R01818, EC 5.4.2.8). Catalysed by phosphomannomutase / phosphoglucomutase: H4W19_14965.
Step 3: D-Mannose 1-phosphate => GDP-mannose. GTP + D-Mannose 1-phosphate <=> Diphosphate + GDP-mannose (R00885, EC 2.7.7.13). Catalysed by mannose-1-phosphate guanylyltransferase / mannose-6-phosphate isomerase: H4W19_08825.

Further reactions:
- D-Fructose => D-Fructose 6-phosphate. ATP + D-Fructose <=> ADP + D-Fructose 6-phosphate (R00760, EC 2.7.1.4). Catalysed by fructokinase: H4W19_15355.
- D-Fructose 6-phosphate => D-Fructose 1,6-bisphosphate. ATP + D-Fructose 6-phosphate <=> ADP + D-Fructose 1,6-bisphosphate (R00756, EC 2.7.1.11). Catalysed by ATP-dependent phosphofructokinase / diphosphate-dependent phosphofructokinase: H4W19_10390.
- D-Fructose 1,6-bisphosphate => D-Fructose 6-phosphate. D-Fructose 1,6-bisphosphate + H2O <=> D-Fructose 6-phosphate + Orthophosphate (R00762, EC 3.1.3.11). Catalysed by fructose-1,6-bisphosphatase I: H4W19_13225.
- D-Fructose 6-phosphate <=> D-Fructose 1,6-bisphosphate. Diphosphate + D-Fructose 6-phosphate <=> Orthophosphate + D-Fructose 1,6-bisphosphate (R00764, EC 2.7.1.90). Catalysed by ATP-dependent phosphofructokinase / diphosphate-dependent phosphofructokinase: H4W19_10390.
- D-Fructose 1,6-bisphosphate <=> D-Glyceraldehyde 3-phosphate. D-Fructose 1,6-bisphosphate <=> Glycerone phosphate + D-Glyceraldehyde 3-phosphate (R01068, EC 4.1.2.13). Catalysed by fructose-bisphosphate aldolase, class I: H4W19_09735.
- D-Glyceraldehyde 3-phosphate <=> Glycerone phosphate (R01015, EC 5.3.1.1). Catalysed by triosephosphate isomerase (TIM): H4W19_06780.
- D-Fructose 1-phosphate <=> Glycerone phosphate + D-Glyceraldehyde (R02568, EC 4.1.2.13). Catalysed by fructose-bisphosphate aldolase, class I: H4W19_09735.
- D-Mannose => D-Mannose 6-phosphate. Protein N(pi)-phospho-L-histidine + D-Mannose <=> Protein histidine + D-Mannose 6-phosphate (R02630, EC 2.7.1.191). Catalysed by mannose PTS system EIIA component: H4W19_08955.

Modules complete in this genome:
- GDP-Man biosynthesis, Fru-6P => GDP-Man (M01000)
